PGPEP1
Organism: Homo sapiens
Evidence: text mining, prediction, high-throughput screens or automatic expansion of pathway diagrams; not curated as such by hand
Identifier: Q9NXJ5
Protein name: Pyroglutamyl-peptidase 1

Text-mined or predicted regulation:
Transcription factors without a cited paper, each regulates transcription of PGPEP1: ATF4, HINFP, IRF9, KLF1, ZNF584, ZNF589, ZNF83 [ReMap, DoRothEA confidence D]; CEBPA, CTCF, E2F1, EGR1, ETS1, FOS, FOXA1, GATA2, GATA3, HNF4A, MITF, STAT1, TFAP2C, ZNF263 [PAZAR, DoRothEA confidence D]; ESR1 [ENCODE-proximal, PAZAR, DoRothEA confidence D]; TP53 [PAZAR, ReMap, DoRothEA confidence B]